L-valine degradation in Mycobacterium attenuatum

Class: Amino-acid degradation. Proteins placed by automatic annotation (unreviewed entries).

Member: 3-hydroxyisobutyrate dehydrogenase (EC 1.1.1.31). Genes: mmsB (LAUMK136_00950, A0A498PRL1)
  3-hydroxy-2-methylpropanoate + NAD(+) = 2-methyl-3-oxopropanoate + NADH + H(+) [RHEA:17681]
